Phenylpropanoid biosynthesis in Providencia alcalifaciens Dmel2
Subsystem of AGORA2 Providencia alcalifaciens Dmel2, a genome-scale metabolic model of Providencia alcalifaciens Dmel2, version 2.01. It holds 4 reactions and 2 genes.
Reactions are grouped by the subsystem they have in other AGORA2 strains.

reaction | equation | compartment | EC | gene rule | PMID
CALDHOR: Coniferyl aldehyde:NADP oxidoreductase | Coniferaldehyde + H2O + NADP+ <=> Ferulate + 2 H+ + NADPH | cytoplasm | - | OO9_RS06255 or hemA [WP_006659990.1] | -
CALDOR: Coniferyl aldehyde:NAD oxidoreductase | Coniferaldehyde + H2O + NAD+ <=> Ferulate + 2 H+ + NADH | cytoplasm | - | hemA [WP_006659990.1] or OO9_RS06255 | -
SALDOR: sinapoyl aldehyde:NADP oxidoreductase | H2O + NADP+ + Sinapaldehyde <=> 2 H+ + NADPH + Sinapate | cytoplasm | - | hemA [WP_006659990.1] or OO9_RS06255 | -
SPLALDOR: sinapoyl aldehyde:NAD oxidoreductase | H2O + NAD+ + Sinapaldehyde <=> 2 H+ + NADH + Sinapate | cytoplasm | - | hemA [WP_006659990.1] or OO9_RS06255 | -